Thiamine diphosphate biosynthesis in Kaistia soli DSM 19436

Class: Cofactor biosynthesis. Proteins placed by automatic annotation (unreviewed entries).

Sub-pathway: 4-methyl-5-(2-phosphoethyl)-thiazole from 5-(2-hydroxyethyl)-4-methylthiazole
Step 1 of 1: hydroxyethylthiazole kinase (EC 2.7.1.50). Genes: thiM (SAMN02745157_0906, A0A1M4W7R0)
  5-(2-hydroxyethyl)-4-methylthiazole + ATP = 4-methyl-5-(2-phosphooxyethyl)-thiazole + ADP + H(+) [RHEA:24212]

Sub-pathway: thiamine phosphate from 4-amino-2-methyl-5-diphosphomethylpyrimidine and 4-methyl-5-(2-phosphoethyl)-thiazole
Step 1 of 1: thiamine phosphate synthase (EC 2.5.1.3). Genes: thiE (SAMN02745157_0905, A0A1M4W7S7)
  2-[(2R,5Z)-2-carboxy-4-methylthiazol-5(2H)-ylidene]ethyl phosphate + 4-amino-2-methyl-5-(diphosphooxymethyl)pyrimidine + 2 H(+) = thiamine phosphate + CO2 + diphosphate [RHEA:47844]
  4-methyl-5-(2-phosphooxyethyl)-thiazole + 4-amino-2-methyl-5-(diphosphooxymethyl)pyrimidine + H(+) = thiamine phosphate + diphosphate [RHEA:22328]
  2-(2-carboxy-4-methylthiazol-5-yl)ethyl phosphate + 4-amino-2-methyl-5-(diphosphooxymethyl)pyrimidine + 2 H(+) = thiamine phosphate + CO2 + diphosphate [RHEA:47848]

Sub-pathway: thiamine diphosphate from thiamine phosphate
Step 1 of 1: thiamine-phosphate kinase (EC 2.7.4.16). Genes: thiL (SAMN02745157_4307, A0A1M5K7S8)
  thiamine phosphate + ATP = thiamine diphosphate + ADP [RHEA:15913]

Not placed at a step:
Member: aminopyrimidine aminohydrolase (EC 3.5.99.2). Genes: SAMN02745157_3755 (A0A1M5I5R6)
  4-amino-5-aminomethyl-2-methylpyrimidine + H2O = 4-amino-5-hydroxymethyl-2-methylpyrimidine + NH4(+) [RHEA:31799]
  thiamine + H2O = 5-(2-hydroxyethyl)-4-methylthiazole + 4-amino-5-hydroxymethyl-2-methylpyrimidine + H(+) [RHEA:17509]
Other members. Genes: SAMN02745157_3523 (A0A1M5GU86)
